# Viral life cycle - HIV-1 - Parastagonospora nodorum
KEGG pathway pno03250
Organism: Parastagonospora nodorum (Eukaryotes > Fungi > Ascomycetes > Dothideomycetes)
Projected from a reference pathway through KEGG orthologs, so not all of it need apply to this organism.
Class: Genetic Information Processing > Information processing in viruses

## Interactions and regulation (reference wiring, genes placed by orthology)
  Key: -> activation, -| inhibition, => induced expression, =| repressed expression, --- binding, -+- dissociation, ..> indirect effect, -/- lost interaction, ... state change.
  SNOG_13166 [HGS] --- SNOG_16164 [TSG101]
  SNOG_14230 [RAN] --- SNOG_05103 [XPO1]

## Genes
  SNOG_13763: hypothetical protein [K09578; EC 5.2.1.8]
  SNOG_02717: hypothetical protein [K11648]
  SNOG_13668: hypothetical protein [K15436]
  SNOG_11530: hypothetical protein [K06062; EC 2.3.1.48]
  SNOG_14214: hypothetical protein [K15183]
  SNOG_01795: hypothetical protein [K15171]
  SNOG_00857 SNOG_00858 (SNOG_00859): hypothetical protein [K15172]
  SNOG_05103: hypothetical protein [K14290]
  SNOG_14230: hypothetical protein [K07936]
  SNOG_13166: hypothetical protein [K12182]
  SNOG_16164: hypothetical protein [K12183]
  SNOG_08784: hypothetical protein [K12195]
  SNOG_05489: hypothetical protein [K12194]
  SNOG_05003: hypothetical protein [K12200]
  SNOG_12198: hypothetical protein [K12196]
